Prostaglandin biosynthesis in Hydra vulgaris

Class: Lipid metabolism. Proteins placed by automatic annotation (unreviewed entries).

Member: prostaglandin-E synthase (EC 5.3.99.3). Genes: PTGES2 (T2M5U5)
  prostaglandin H2 = prostaglandin E2 [RHEA:12893]
  prostaglandin H2 = (12S)-hydroxy-(5Z,8E,10E)-heptadecatrienoate + malonaldehyde [RHEA:48644]
